Organism: Deinococcus phoenicis. Proteins placed by automatic annotation (unreviewed entries).

Other members. Genes: DEIPH_ctg004orf0177 (A0A016QU98)

Pathway: dTDP-L-rhamnose biosynthesis (carbohydrate biosynthesis) in Deinococcus phoenicis.
